One subsystem of EMBL GEMs Hydrocarboniphaga daqingensis CGMCC 1 7049, a genome-scale metabolic model of Hydrocarboniphaga daqingensis CGMCC 1 7049: 9 reactions and 8 genes.
The model file names no subsystems; reactions are grouped by the subsystem or pathway that their identifiers have in BiGG, VMH, KEGG or MetaCyc, so a group may be only a fragment of its pathway.

1. Glycolaldehyde dehydrogenase, EC 1.2.1.21
   Glycolaldehyde + H2O + NAD+ → Glycolate + 2 H+ + NADH  (cytosol)
   Genes: WP_084083146.1 or WP_084083182.1

2. 2-amino-4-hydroxy-6-hydroxymethyldihydropteridine diphosphokinase
   ATP + 2 Amino 4 hydroxy 6 hydroxymethyl 7 8 dihydropteridine → AMP + H+ + 2 Amino 4 hydroxy 6 hydroxymethyl 7 8 dihydropteridine diphosphate  (cytosol)

3. Dihydropteroate synthase, EC 2.5.1.15
   4-Aminobenzoate + 2 Amino 4 hydroxy 6 hydroxymethyl 7 8 dihydropteridine diphosphate → Dihydropteroate + Diphosphate  (cytosol)
   Genes: WP_072898032.1

4. Methylenetetrahydrofolate dehydrogenase (NADP), EC 1.5.1.5
   5,10-Methylenetetrahydrofolate + NADP+ ⇌ 5,10-Methenyltetrahydrofolate + NADPH  (cytosol)
   Genes: WP_072897150.1

5. Methenyltetrahydrofolate cyclohydrolase, EC 3.5.4.9
   H2O + 5,10-Methenyltetrahydrofolate ⇌ 10-Formyltetrahydrofolate + H+  (cytosol)
   Genes: WP_072897150.1

6. Formyltetrahydrofolate deformylase, EC 3.5.1.10
   10-Formyltetrahydrofolate + H2O → Formate + H+ + 5,6,7,8-Tetrahydrofolate  (cytosol)
   Genes: WP_072892867.1

7. Tetrahydrofolate aminomethyltransferase, EC 2.1.2.10
   H2O + 5,10-Methenyltetrahydrofolate → 5-Formyltetrahydrofolate + H+  (cytosol)
   Genes: WP_072898141.1

8. Aminomethyltransferase, EC 2.1.2.10
   5-Formyltetrahydrofolate + H+ → H2O + 5,10-Methenyltetrahydrofolate  (cytosol)
   Genes: WP_084083488.1

9. 5 10 methylenetetrahydrofolatereductase  NADPH, EC 1.5.1.20
   2 H+ + 5,10-Methylenetetrahydrofolate + NADPH → 5-Methyltetrahydrofolate + NADP+  (cytosol)
   Genes: WP_072894661.1

Genes: WP_072898032.1, WP_084083488.1, WP_072892867.1, WP_084083146.1, WP_084083182.1, WP_072897150.1, WP_072894661.1, WP_072898141.1

Subsystem: Folate Metabolism